Non-homologous end-joining - Xanthomonas rydalmerensis
KEGG pathway xry03450
Organism: Xanthomonas rydalmerensis (Prokaryotes > Bacteria > other Gammaproteobacteria > Xanthomonas)
The steps and any description are KEGG's general ones. This genome's genes are matched to them by orthology.
Only part of this genome's gene assignments is listed here.
Class: Genetic Information Processing > Replication and repair

Nonhomologous end joining (NHEJ) eliminates DNA double-strand breaks (DSBs) by direct ligation. NHEJ involves binding of the KU heterodimer to double-stranded DNA ends, recruitment of DNA-PKcs (MRX complex in yeast), processing of ends, and recruitment of the DNA ligase IV (LIG4)-XRCC4 complex, which brings about ligation. A recent study shows that bacteria accomplish NHEJ using just two proteins (Ku and DNA ligase), whereas eukaryotes require many factors. NHEJ repairs DSBs at all stages of the cell cycle, bringing about the ligation of two DNA DSBs without the need for sequence homology, and so is error-prone.

## Genes
- ligD (QN244_00765): bifunctional non-homologous end joining protein LigD [K01971; EC 6.5.1.1]
- QN244_00150: Ku protein [K10979]
